MapMan bin: Phytohormone action > signalling peptides > CRP (cysteine-rich-peptide) category > STIG1-peptide activity
Species: Setaria italica
Database: MapMan bin assignment (PLAZA 5.0)
Identifier: 11.10.2.2
Parent bin: Phytohormone action > signalling peptides > CRP (cysteine-rich-peptide) category
Child terms with annotated genes: Phytohormone action > signalling peptides > CRP (cysteine-rich-peptide) category > STIG1-peptide activity > STIG1/GRI-precursor polypeptide (4)

Phytohormone action > signalling peptides > CRP (cysteine-rich-peptide) category > STIG1-peptide activity > STIG1/GRI-precursor polypeptide (4):
- Seita.1G026800
- Seita.3G295700
- Seita.3G295800
- Seita.5G000600
